Ethanolamine degradation in Desulfuromusa kysingii

Class: Amine and polyamine degradation. Proteins placed by automatic annotation (unreviewed entries).

Member: ethanolamine ammonia-lyase (EC 4.3.1.7). Genes: eutB (SAMN05660420_01726, A0A1H3ZYA1), eutC (SAMN05660420_01725, A0A1H3ZZ77)
  ethanolamine = acetaldehyde + NH4(+) [RHEA:15313]
